Histidine metabolism in Thermococcus paralvinellae
Subsystem of KBase model GCF_000517445.1, a genome-scale metabolic model of Thermococcus paralvinellae. It holds 10 reactions and 10 genes.
The model file names no subsystems; reactions are grouped by the subsystem or pathway that their identifiers have in BiGG, VMH, KEGG or MetaCyc, so a group may be only a fragment of its pathway.

1. 5-Amino-2-oxopentanoate:2-oxoglutarate aminotransferase, EC 2.6.1.9
   2-Oxoglutarate + L-histidinol-phosphate ⇌ L-Glutamate + imidazole acetol-phosphate  (cytosol)
   Genes: TES1_RS04875 and hisC [TES1_RS02650]

2. 1-(5-phospho-D-ribosyl)-ATP:diphosphate phospho-alpha-D-ribosyl-transferase, EC 2.4.2.17
   ATP + PRPP → PPi + H+ + Phosphoribosyl-ATP  (cytosol)
   Genes: hisG [TES1_RS02685] or TES1_RS02690

3. Phosphoribosyl-ATP pyrophosphohydrolase, EC 3.6.1.31
   H2O + Phosphoribosyl-ATP → PPi + 2 H+ + Phosphoribosyl-AMP  (cytosol)
   Genes: hisIE [TES1_RS02655]

4. 1-(5-phospho-D-ribosyl)-AMP 1,6-hydrolase, EC 3.5.4.19
   H2O + Phosphoribosyl-AMP ⇌ phosphoribosylformiminoaicar-phosphate  (cytosol)
   Genes: hisIE [TES1_RS02655]

5. N-(5'-Phospho-D-ribosylformimino)-5-amino-1- (5''-phospho-D-ribosyl)-4-imidazolecarboxamide ketol-isomerase, EC 5.3.1.16
   H+ + phosphoribosylformiminoaicar-phosphate ⇌ phosphoribulosylformimino-AICAR-phosphate  (cytosol)
   Genes: hisA [TES1_RS02665]

6. Imidazole-glycerol-3-phosphate synthase, EC 2.4.2.-, 4.1.3.-, 4.3.2.10
   L-Glutamine + phosphoribulosylformimino-AICAR-phosphate → L-Glutamate + 2 H+ + D-erythro-imidazol-glycerol-phosphate + AICAR  (cytosol)
   Genes: hisF [TES1_RS02660] and hisH [TES1_RS02670]

7. D-erythro-1-(Imidazol-4-yl)glycerol 3-phosphate hydro-lyase, EC 4.2.1.19
   D-erythro-imidazol-glycerol-phosphate → H2O + imidazole acetol-phosphate  (cytosol)
   Genes: hisB [TES1_RS02675]

8. L-Histidinol-phosphate phosphohydrolase, EC 3.1.3.15
   H2O + L-histidinol-phosphate → Phosphate + L-Histidinol  (cytosol)

9. L-Histidinol:NAD+ oxidoreductase, EC 1.1.1.23
   NAD + L-Histidinol ⇌ NADH + H+ + L-Histidinal  (cytosol)
   Genes: hisD [TES1_RS02680]

10. L-Histidinal:NAD+ oxidoreductase, EC 1.1.1.23
   H2O + NAD + L-Histidinal → NADH + 2 H+ + L-Histidine  (cytosol)
   Genes: hisD [TES1_RS02680]

Genes: TES1_RS04875, hisC, hisG, TES1_RS02690, hisD, hisIE, hisA, hisF, hisH, hisB